A KEGG organism pathway
Organism: Rhizobiales bacterium NRL2 (Prokaryotes > Bacteria > Alphaproteobacteria > unclassified Rhizobiales)
Projected from a reference pathway through KEGG orthologs, so not all of it need apply to this organism.

Reaction sequence 1 (genes listed for only part of it):
1) L-Glutamate => 4-Aminobutanoate. Reaction R00261. No gene is listed for this step.
2) 4-Aminobutanoate <=> Succinate semialdehyde. 4-Aminobutanoate + Pyruvate <=> Succinate semialdehyde + L-Alanine (R10178, EC 2.6.1.96). Catalysed by 4-aminobutyrate---pyruvate transaminase: TEF_07805.
3) Succinate semialdehyde => Succinate. Succinate semialdehyde + NAD+ + H2O <=> Succinate + NADH + H+ (R00713, EC 1.2.1.16). Catalysed by succinate-semialdehyde dehydrogenase / glutarate-semialdehyde dehydrogenase: gabD (TEF_07030), gabD (TEF_15495). Alternatively: Succinate semialdehyde + NADP+ + H2O <=> Succinate + NADPH + H+ (R00714, EC 1.2.1.16, 1.2.1.79). Catalysed by succinate-semialdehyde dehydrogenase / glutarate-semialdehyde dehydrogenase: gabD.

Further reactions:
* L-Glutamate <=> Ammonia + 2-Oxoglutarate. L-Glutamate + NAD+ + H2O <=> 2-Oxoglutarate + Ammonia + NADH + H+ (R00243, EC 1.4.1.2). Catalysed by glutamate dehydrogenase: TEF_01715.
* L-Glutamate <=> Ammonia + 2-Oxoglutarate. L-Glutamate + NADP+ + H2O <=> 2-Oxoglutarate + Ammonia + NADPH + H+ (R00248, EC 1.4.1.13). Catalysed by glutamate synthase (NADPH) large chain: TEF_05020; glutamate synthase (NADPH) small chain: gltD (TEF_05025).
* L-Glutamine + 2-Oxoglutarate => L-Glutamate. 2 L-Glutamate + NADP+ <=> L-Glutamine + 2-Oxoglutarate + NADPH + H+ (R00114, EC 1.4.1.13). Catalysed by glutamate synthase (NADPH) large chain: TEF_05020; glutamate synthase (NADPH) small chain: gltD.
* L-Glutamate => L-Glutamine. ATP + L-Glutamate + Ammonia <=> ADP + Orthophosphate + L-Glutamine (R00253, EC 6.3.1.2). Catalysed by glutamine synthetase: TEF_12270, TEF_17815.
* L-Glutamine => Ammonia + L-Glutamate. L-Glutamine + H2O <=> L-Glutamate + Ammonia (R00256, EC 3.5.1.2, 6.3.5.5). Catalysed by glutaminase: TEF_03490; carbamoyl-phosphate synthase large subunit: TEF_16360; carbamoyl-phosphate synthase small subunit: TEF_16365; phosphoribosylformylglycinamidine synthase subunit PurQ / glutaminase: TEF_00105.
* L-Glutamine => Carbamoyl phosphate. 2 ATP + L-Glutamine + HCO3- + H2O <=> 2 ADP + Orthophosphate + L-Glutamate + Carbamoyl phosphate (R00575, EC 6.3.5.5). Catalysed by carbamoyl-phosphate synthase large subunit: TEF_16360; carbamoyl-phosphate synthase small subunit: TEF_16365.
* L-Glutamine => D-Glucosamine 6-phosphate. L-Glutamine + D-Fructose 6-phosphate <=> L-Glutamate + D-Glucosamine 6-phosphate (R00768, EC 2.6.1.16). Catalysed by glutamine---fructose-6-phosphate transaminase (isomerizing): TEF_02080.
* L-Glutamine => 5-Phosphoribosylamine. 5-Phosphoribosylamine + Diphosphate + L-Glutamate <=> L-Glutamine + 5-Phospho-alpha-D-ribose 1-diphosphate + H2O (R01072, EC 2.4.2.14). Catalysed by amidophosphoribosyltransferase: TEF_10660.
* (S)-1-Pyrroline-5-carboxylate <=> L-Glutamate. (S)-1-Pyrroline-5-carboxylate + NAD+ + 2 H2O <=> L-Glutamate + NADH + H+ (R00707, EC 1.2.1.88). Catalysed by RHH-type transcriptional regulator, proline utilization regulon repressor / proline dehydrogenase / delta 1-pyrroline-5-carboxylate dehydrogenase: TEF_06175.
* (S)-1-Pyrroline-5-carboxylate <=> L-Glutamate. (S)-1-Pyrroline-5-carboxylate + NADP+ + 2 H2O <=> L-Glutamate + NADPH + H+ (R00708, EC 1.2.1.88). Catalysed by RHH-type transcriptional regulator, proline utilization regulon repressor / proline dehydrogenase / delta 1-pyrroline-5-carboxylate dehydrogenase: TEF_06175.
* Pyruvate => L-Alanine. L-Alanine + NAD+ + H2O <=> Pyruvate + Ammonia + NADH + H+ (R00396, EC 1.4.1.1). Catalysed by alanine dehydrogenase: TEF_18265.
* L-Alanine => Pyruvate. L-Alanine + Glyoxylate <=> Pyruvate + Glycine (R00369, EC 2.6.1.44). Catalysed by alanine-glyoxylate transaminase / serine-glyoxylate transaminase / serine-pyruvate transaminase: TEF_05510.
* L-Aspartate <=> Oxaloacetate. L-Aspartate + 2-Oxoglutarate <=> Oxaloacetate + L-Glutamate (R00355, EC 2.6.1.1). Catalysed by aspartate aminotransferase: TEF_07930.
* L-Aspartate <=> L-Asparagine. ATP + L-Aspartate + L-Glutamine + H2O <=> AMP + Diphosphate + L-Asparagine + L-Glutamate (R00578, EC 6.3.5.4). Catalysed by asparagine synthase (glutamine-hydrolysing): TEF_05850, TEF_06235, TEF_08760, TEF_11370.
* L-Aspartate => N6-(1,2-Dicarboxyethyl)-AMP. GTP + IMP + L-Aspartate <=> GDP + Orthophosphate + N6-(1,2-Dicarboxyethyl)-AMP (R01135, EC 6.3.4.4). Catalysed by adenylosuccinate synthase: TEF_12975.
* N6-(1,2-Dicarboxyethyl)-AMP => Fumarate. N6-(1,2-Dicarboxyethyl)-AMP <=> Fumarate + AMP (R01083, EC 4.3.2.2). Catalysed by adenylosuccinate lyase: TEF_13990.
* L-Aspartate => N-Carbamoyl-L-aspartate. Carbamoyl phosphate + L-Aspartate <=> Orthophosphate + N-Carbamoyl-L-aspartate (R01397, EC 2.1.3.2). Catalysed by aspartate carbamoyltransferase catalytic subunit: TEF_16985.
* L-Aspartate => N-(L-Arginino)succinate. ATP + L-Citrulline + L-Aspartate <=> AMP + Diphosphate + N-(L-Arginino)succinate (R01954, EC 6.3.4.5). Catalysed by argininosuccinate synthase: TEF_04850.
* N-(L-Arginino)succinate => Fumarate. N-(L-Arginino)succinate <=> Fumarate + L-Arginine (R01086, EC 4.3.2.1). Catalysed by argininosuccinate lyase: TEF_16930.

Compounds on the reference map, across all species:
Ammonia; Pyruvate; L-Glutamate; 2-Oxoglutarate; Oxaloacetate; L-Alanine; Succinate; L-Aspartate; L-Glutamine; Fumarate; L-Asparagine; Citrate; Carbamoyl phosphate; Succinate semialdehyde; 4-Aminobutanoate; D-Glucosamine 6-phosphate; D-Aspartate; N-Carbamoyl-L-aspartate; 2-Oxoglutaramate; N-Acetyl-L-aspartate; 2-Oxosuccinamate; 5-Phosphoribosylamine; N-(L-Arginino)succinate; N6-(1,2-Dicarboxyethyl)-AMP; (S)-1-Pyrroline-5-carboxylate; N-Acetylaspartylglutamate; beta-Citryl-L-glutamate; N-Acetylaspartylglutamylglutamate

The pathway described above: Alanine, aspartate and glutamate metabolism - Rhizobiales bacterium NRL2
KEGG pathway rbm00250
Class: Metabolism > Amino acid metabolism

Related pathways:
* Glycolysis / Gluconeogenesis; Citrate cycle (TCA cycle); Arginine biosynthesis; Purine metabolism; Pyrimidine metabolism; Glycine, serine and threonine metabolism; Monobactam biosynthesis; Lysine biosynthesis; Arginine and proline metabolism; Histidine metabolism; beta-Alanine metabolism; Cyanoamino acid metabolism; D-Amino acid metabolism; Glutathione metabolism; Amino sugar and nucleotide sugar metabolism; Pyruvate metabolism; Glyoxylate and dicarboxylate metabolism; Butanoate metabolism; C5-Branched dibasic acid metabolism; Nicotinate and nicotinamide metabolism; Pantothenate and CoA biosynthesis; Porphyrin metabolism; Nitrogen metabolism
